EMBL GEMs Desulfurivibrio alkaliphilus AHT 2: Purine and Pyrimidine Biosynthesis
Organism: Desulfurivibrio alkaliphilus AHT 2
22 reactions and 23 genes.
The model file names no subsystems; reactions are grouped by the subsystem or pathway that their identifiers have in BiGG, VMH, KEGG or MetaCyc, so a group may be only a fragment of its pathway.

reaction | equation | compartment | EC | gene rule | PMID
Adenylosuccinate synthase | L-Aspartate + GTP + IMP → N6-(1,2-Dicarboxyethyl)-AMP + GDP + 2 H+ + Phosphate | cytosol | 6.3.4.4 | WP_013163914.1 | -
Adenylsuccinate lyase | N6-(1,2-Dicarboxyethyl)-AMP ⇌ AMP + Fumarate | cytosol | 4.3.2.2 | WP_013163035.1 | -
Adenylosuccinate lyase | (S)-2-[5-Amino-1-(5-phospho-D-ribosyl)imidazole-4-carboxamido]succinate ⇌ 5-Amino-1-(5-Phospho-D-ribosyl)imidazole-4-carboxamide + Fumarate | cytosol | 4.3.2.2 | WP_013163035.1 | -
Phosphoribosylaminoimidazolecarboxamide formyltransferase | 10-Formyltetrahydrofolate + 5-Amino-1-(5-Phospho-D-ribosyl)imidazole-4-carboxamide ⇌ 5-Formamido-1-(5-phospho-D-ribosyl)imidazole-4-carboxamide + 5,6,7,8-Tetrahydrofolate | cytosol | 2.1.2.3 | WP_013162737.1 or WP_013163643.1 | -
IMP cyclohydrolase | H2O + IMP ⇌ 5-Formamido-1-(5-phospho-D-ribosyl)imidazole-4-carboxamide | cytosol | 3.5.4.10 | WP_013162737.1 or WP_013163643.1 | -
Phosphoribosylglycinamide formyltransferase | 10-Formyltetrahydrofolate + N1-(5-Phospho-D-ribosyl)glycinamide ⇌ N2-Formyl-N1-(5-phospho-D-ribosyl)glycinamide + H+ + 5,6,7,8-Tetrahydrofolate | cytosol | 2.1.2.2 | WP_013162738.1 | -
Phosphoribosylformylglycinamidine synthase | ATP + N2-Formyl-N1-(5-phospho-D-ribosyl)glycinamide + L-Glutamine + H2O → ADP + 2-(Formamido)-N1-(5-phospho-D-ribosyl)acetamidine + L-Glutamate + H+ + Phosphate | cytosol | 6.3.5.3 | WP_013162872.1 and WP_013164086.1 | -
Phosphoribosylaminoimidazole synthase | ATP + 2-(Formamido)-N1-(5-phospho-D-ribosyl)acetamidine → ADP + 5-amino-1-(5-phospho-D-ribosyl)imidazole + 2 H+ + Phosphate | cytosol | 6.3.3.1 | WP_013163308.1 | -
Phosphoribosylaminoimidazole carboxylase | 5-amino-1-(5-phospho-D-ribosyl)imidazole + ATP + Bicarbonate → 5-phosphoribosyl-5-carboxyaminoimidazole + ADP + H+ + Phosphate | cytosol | 6.3.4.18 | WP_013162760.1 | -
Phosphoribosylaminoimidazole carboxylase (mutase rxn) | 5-amino-1-(5-phospho-D-ribosyl)imidazole-4-carboxylate ⇌ 5-phosphoribosyl-5-carboxyaminoimidazole | cytosol | 5.4.99.18 | WP_013162760.1 | -
Aspartate carbamoyltransferase | L-Aspartate + Carbamoyl phosphate → N-Carbamoyl-L-aspartate + H+ + Phosphate | cytosol | 2.1.3.2 | WP_013164494.1 | -
Dihydroorotase | (S)-Dihydroorotate + H2O ⇌ N-Carbamoyl-L-aspartate + H+ | cytosol | 3.5.2.3 | WP_013164495.1 | -
CTP synthase (glutamine) | ATP + L-Glutamine + H2O + UTP → ADP + CTP + L-Glutamate + 2 H+ + Phosphate | cytosol | 6.3.4.2 | WP_013163550.1 | -
Dihydroorotic acid (menaquinone-8) | (S)-Dihydroorotate + Menaquinone 8 → Menaquinol 8 + Orotate | cytosol | - | WP_013164206.1 and WP_013164207.1 | -
Orotate phosphoribosyltransferase | Orotidine 5'-phosphate + Diphosphate ⇌ Orotate + 5-Phospho-alpha-D-ribose 1-diphosphate | cytosol | 2.4.2.10 | WP_013162749.1 | -
Glutamine phosphoribosyldiphosphate amidotransferase | L-Glutamine + H2O + 5-Phospho-alpha-D-ribose 1-diphosphate → L-Glutamate + Diphosphate + 5-Phospho-beta-D-ribosylamine | cytosol | 2.4.2.14 | WP_013163856.1 | -
Phosphoribosylglycinamide synthase | ATP + Glycine + 5-Phospho-beta-D-ribosylamine ⇌ ADP + N1-(5-Phospho-D-ribosyl)glycinamide + H+ + Phosphate | cytosol | 6.3.4.13 | WP_013163570.1 | -
IMP dehydrogenase | H2O + IMP + NAD+ → H+ + NADH + Xanthosine 5'-phosphate | cytosol | 1.1.1.205 | WP_013162454.1 or WP_013163765.1 | -
GMP synthase | ATP + Ammonium + Xanthosine 5'-phosphate → AMP + GMP + 2 H+ + Diphosphate | cytosol | 6.3.5.2 | WP_013162373.1 | -
GMP synthase | ATP + L-Glutamine + H2O + Xanthosine 5'-phosphate → AMP + L-Glutamate + GMP + 2 H+ + Diphosphate | cytosol | 6.3.5.2 | WP_013162373.1 or WP_013163766.1 | -
Orotidine-5'-phosphate decarboxylase | H+ + Orotidine 5'-phosphate → CO2 + UMP | cytosol | 4.1.1.23 | WP_013164381.1 | -
Phosphoribosylaminoimidazolesuccinocarboxamide synthase | 5-amino-1-(5-phospho-D-ribosyl)imidazole-4-carboxylate + L-Aspartate + ATP → (S)-2-[5-Amino-1-(5-phospho-D-ribosyl)imidazole-4-carboxamido]succinate + ADP + H+ + Phosphate | cytosol | 6.3.2.6 | WP_013163557.1 | -